# Phosphotransferase system (PTS) - Phyllobacterium pellucidum
KEGG pathway pped02060
Organism: Phyllobacterium pellucidum (Prokaryotes > Bacteria > Alphaproteobacteria > Phyllobacterium)
Projected from a reference pathway through KEGG orthologs, so not all of it need apply to this organism.
Only part of this genome's gene assignments is listed here.
Class: Environmental Information Processing > Membrane transport

Interactions and regulation (reference wiring, genes placed by orthology)
Key: -> activation, -| inhibition, => induced expression, =| repressed expression, --- binding, -+- dissociation, ..> indirect effect, -/- lost interaction, ... state change.
Nitrogen is linked to ptsN (relation type not given)
Galactitol is linked to LLE51_008525 [gatB] (relation type not given)
LLE51_008525 [gatB] is linked to Galactitol 1-phosphate (relation type not given)

Genes
LLE51_008525: PTS sugar transporter subunit IIB [K02774; EC 2.7.1.200]
ptsN (LLE51_004220): nitrogen PTS system EIIA component [K02806; EC 2.7.1.-]
ptsP (LLE51_015065): phosphoenolpyruvate-protein phosphotransferase (PTS system enzyme I) [K08483; EC 2.7.3.9]
